Organism: Fregetta grallaria. Proteins placed by automatic annotation (unreviewed entries).

Sub-pathway: N-acetyl-alpha-D-glucosamine 1-phosphate from alpha-D-glucosamine 6-phosphate (route I)
Step 1 of 2: glucosamine-phosphate N-acetyltransferase (EC 2.3.1.4). Genes: Gnpnat1 (FREGRA_R08209, A0A7L3Z5M3)
  D-glucosamine 6-phosphate + acetyl-CoA = N-acetyl-D-glucosamine 6-phosphate + CoA + H(+) [RHEA:10292]
Step 2 of 2: phosphoacetylglucosamine mutase (EC 5.4.2.3). Genes: Pgm3 (FREGRA_R10968, A0A7L3YM76)
  N-acetyl-alpha-D-glucosamine 1-phosphate = N-acetyl-D-glucosamine 6-phosphate [RHEA:23804]

Sub-pathway: alpha-D-glucosamine 6-phosphate from D-fructose 6-phosphate
Step 1 of 1: glutamine--fructose-6-phosphate transaminase (isomerizing) (EC 2.6.1.16). Genes: Gfpt2 (FREGRA_R13197, A0A7L3YB91), Gfpt1 (FREGRA_R11717, A0A7L3YME8)
  D-fructose 6-phosphate + L-glutamine = D-glucosamine 6-phosphate + L-glutamate [RHEA:13237]

Pathway: UDP-N-acetyl-alpha-D-glucosamine biosynthesis (nucleotide-sugar biosynthesis) in Fregetta grallaria.
